Organism: Arabidopsis thaliana
Source: PlantRegMap
Method: promoter motif matches that lie in conserved elements or pass the FunTFBS conservation filter

Targets with a functional binding site (FunTFBS) (531):
AAE13, AAE17, AAE3, AAE7, ABC4, ABCF1, ABCF2, ABCG1, ABCG25, ABI5, ACYB-2, AFP2, AFP3, AGD6, AGL94, AIR12, AIRP2, AK-HSDH I, AK-HSDH II, ALY1, AMSH2, AN3, APC3, ARPC3, ASN1,
AT1G03520, AT1G03990, AT1G04560, AT1G05340, AT1G06200, AT1G06210, AT1G07470, AT1G07500, AT1G07590, AT1G08170, AT1G10090, AT1G10350, AT1G10590, AT1G11970, AT1G12990, AT1G14345, AT1G15290, AT1G16570, AT1G18460, AT1G18740, AT1G19140, AT1G19210, AT1G19490, AT1G19660, AT1G21920,
AT1G21975, AT1G22180, AT1G22850, AT1G22860, AT1G23070, AT1G24580, AT1G27300, AT1G27670, AT1G28395, AT1G28530, AT1G28540, AT1G30290, AT1G30300, AT1G31410, AT1G33350, AT1G33360, AT1G48280, AT1G48430, AT1G48440, AT1G48953, AT1G49450, AT1G49870, AT1G52220, AT1G52450, AT1G52710,
AT1G53163, AT1G54500, AT1G56165, AT1G62780, AT1G65110, AT1G65170, AT1G68650, AT1G69330, AT1G69340, AT1G69480, AT1G70480, AT1G70590, AT1G71350, AT1G72100, AT1G72820, AT1G73050, AT1G74448, AT1G74450, AT1G75170, AT1G75770, AT1G76240, AT1G76440, AT1G76800, AT1G77250, AT1G77660,
AT1G78560, AT1G79080, AT1G79090, AT1G79100, AT1G79630, AT1G80120, AT1G80530, AT2G01422, AT2G07170, AT2G18340, AT2G21130, AT2G21300, AT2G21720, AT2G21960, AT2G22241, AT2G23790, AT2G24360, AT2G24420, AT2G25890, AT2G28490, AT2G30150, AT2G31130, AT2G32415, AT2G34186, AT2G35680,
AT2G36895, AT2G37750, AT2G38350, AT2G38610, AT2G38740, AT2G38905, AT2G39170, AT2G40860, AT2G42640, AT2G42750, AT2G42955, AT2G44730, AT2G44770, AT2G45300, AT2G45720, AT2G46787, AT3G02390, AT3G03320, AT3G06670, AT3G06780, AT3G07030, AT3G07250, AT3G08630, AT3G08640, AT3G08840,
AT3G09670, AT3G10210, AT3G10250, AT3G11930, AT3G12010, AT3G12012, AT3G12970, AT3G13277, AT3G15250, AT3G15251, AT3G15357, AT3G15640, AT3G17250, AT3G17520, AT3G17530, AT3G17770, AT3G18360, AT3G18362, AT3G19540, AT3G24190, AT3G24614, AT3G24615, AT3G26616, AT3G26750, AT3G27090,
AT3G45310, AT3G46450, AT3G48510, AT3G48660, AT3G48800, AT3G48810, AT3G49480, AT3G50640, AT3G50751, AT3G51470, AT3G51510, AT3G51670, AT3G52110, AT3G52302, AT3G53040, AT3G53380, AT3G53400, AT3G53402, AT3G53470, AT3G54500, AT3G54804, AT3G56880, AT3G59052, AT3G59670, AT3G59780,
AT3G60340, AT3G60910, AT3G61826, AT3G62260, AT3G62590, AT4G00030, AT4G02160, AT4G03200, AT4G14270, AT4G14900, AT4G16155, AT4G16490, AT4G16650, AT4G16970, AT4G17560, AT4G17720, AT4G17940, AT4G20880, AT4G21020, AT4G23490, AT4G25580, AT4G25670, AT4G25672, AT4G26910, AT4G28290,
AT4G28330, AT4G30780, AT4G30970, AT4G31070, AT4G31080, AT4G31115, AT4G31170, AT4G31180, AT4G31290, AT4G31310, AT4G31340, AT4G32020, AT4G33080, AT4G33540, AT4G34480, AT4G35850, AT4G36700, AT4G37480, AT4G38060, AT4G38950, AT4G39130, AT4G39360, AT4G40011, AT5G01670, AT5G02021,
AT5G03140, AT5G03285, AT5G04060, AT5G04250, AT5G04460, AT5G04885, AT5G05200, AT5G05210, AT5G05965, AT5G07315, AT5G07810, AT5G10730, AT5G10740, AT5G10745, AT5G12050, AT5G12850, AT5G12980, AT5G15845, AT5G15910, AT5G17233, AT5G18190, AT5G18200, AT5G22470, AT5G24970, AT5G24980,
AT5G25100, AT5G27970, AT5G35460, AT5G37340, AT5G37350, AT5G38520, AT5G39570, AT5G40645, AT5G41100, AT5G42440, AT5G42740, AT5G43100, AT5G47420, AT5G47900, AT5G47920, AT5G48655, AT5G49120, AT5G51530, AT5G51540, AT5G51840, AT5G52980, AT5G52990, AT5G54930, AT5G55950, AT5G56100,
AT5G57610, AT5G57790, AT5G58450, AT5G59960, AT5G60000, AT5G60590, AT5G61530, AT5G61950, AT5G63500, AT5G64710, AT5G66580, AT5G66810, AT5G67140, ATAF1, ATH13, AtLEA4-1, ATOEP16-2, ATTPPA, AUR2, BBX31, BEH4, BGAL17, bHLH38, BIM2, BLH3,
BMY3, BT4, BZIP60, CAC1, CALS5, CAP1, CBF4, CBL1, CCA1, CDPK6, CH1, CHIL, CKB2, CLPC1, CO, COL2, CPL2, cPT1, CRD1, CRF3, CRF6, CRY3, CYCP2;1, CYP78A7, CYP81D3,
CYSA, DAN1, DGK1, DIP2, DREB19, EDA12, EDA6, EDL3, EMB1135, EMB2804, EPC1, EPR1, ERF1-3, ERF4, EXO70H4, FaTA, FBP, FBS1, FBS2, FC2, FD1, FdC2, FDH, FEI1, FEI2,
FER2, FER4, FLA10, FLC, ftsh10, G2484-1, G3Pp4, GAE3, GBSS1, GEA6, GH9A3, GH9B1, GH9C1, GLX1, GolS2, GRF3, GSL1, GSTU9, GTL1, HDA08, HMGB4, HOG1, HSD5, HVA22B, IAA20,
INVH, IQD22, IRX9-L, ISU1, ITPK1, KUP5, LACS8, LBD41, LCAT3, LDOX, LGT8, LGT9, LHCA2, Lhca6, LHCB4.1, LPA3, LSF1, MAPKKK16, MBD11, MCM8, MED19A, MIPS2, MIR156b, MIR858a, MRLK,
MSRB1, MT1A, MYB77, NAC025, NAC032, NAC102, NF-YA1, NF-YA9, NF-YB3, NF-YC2, NFU1, NFXL2, NHO1, NOL, NTMC2T6.2, NTRC, OEP6, OLEO1, OPT3, PAHX, PAL4, PAO3, PAR2, PDIL1-3, PGR5-LIKE A,
PHR1, PI4K GAMMA 4, PID, PIF4, PIL6, PIN4, PIRL9, PK1, PLP3b, PMSR4, PNC2, POR C, PP2-A15, PRR9, PSAE-1, PSAH-1, PSAH2, PSB29, PSBO1, PSBP-1, PSBP-2, PSBQ-2, PSBR, PSBTN, PSY1,
PUB18, PYL3, RAB18, RAD23A, RAD23B, RBL, RD20, REV7, RHF2A, RKD5, RKP, RNEE/G, RTFL17, SAC9, SAMTL, SD3, SDH2-1, SDH2-2, SDH2-3, SEP1, SESA2, SESA3, SESA4, SHD, SIAR1,
SIP2, SIP3, SK13, SK21, SKIP6, SNRK2.7, SNX2a, SRF2, SUC2, SULTR1;2, SWI1, SYP23, TBL2, TBP1, TIC, TIL, TIR1, TMAC2, TOZ, TRFL1, TTG2, TZP, UVI4, UVI4-LIKE, VSR1,
WIP1, XBAT33, XT2, ZAT, ZF14, ZKT

Targets with a motif in a conserved element (538):
AT1G07480, AT3G07760, CDS5, AT2G33847, ERF1-2, AT5G40545, ARF16, CAT8, AT5G14495, ftsh4, AT4G00840, AT5G13845, U6-1, AT5G16210, AT1G02700, AT1G04150, AT5G65920, AT1G79060, NF-YB2, SP1L4, AT2G36030, ERD15, AT1G21790, FHL, ATMG01330,
AT1G74220, NRAMP4, GR-RBP5, AT3G51265, AT5G17190, AT4G18815, AT2G34620, PER1, CRB, AHG1, AT2G33430, ATMAK3, AT3G06760, AT5G59055, AT1G65090, FRO3, AT1G67785, HVA22K, AT5G52815, AT1G73860, AT5G21378, SOS5, AT1G28280, AT2G46640, LHCA1,
KDTA, EMB3101, ISA3, AT2G41550, AT5G54300, AT1G02660, WNK3, ALP, AT4G29090, AT3G09000, AT1G18415, AT2G26380, UGT78D3, AT5G14370, AT3G02330, AT1G68400, RING1A, AT1G22600, AT3G12390, AT3G52760, PEX11D, bHLH11, AT5G26680, AT5G40800, RS40,
AT3G27550, AT2G27560, dNK, AT2G02910, MIR408, AT3G48070, TOM5, MIR164b, AT1G53890, CFM2, TFIIIA, AT5G02730, AT2G07751, AT1G74929, WRKY35, AT4G26940, AT5G52820, AT3G49796, RTFL15, AT4G15470, AT5G01881, AT1G12570, AT1G53560, MAN7, AT5G18661,
AT3G06868, AT1G20180, AT3G51270, AT1G58220, AT1G18440, RTFL6, AT2G45730, TPPH, SPD1, DHAR3, AT3G47010, TIM9, FBW2, AT5G60930, ATMG01000, AT3G43500, BAM7, SCL8, AT5G12420, PP2CG1, AT3G59926, YSL5, MC7, AT5G15820, AT1G75460,
QQT1, AT5G64780, PUB26, AT1G13820, ACS7, AT1G55265, APX2, AT3G03210, ABS2, IAA14, AT1G07660, AT1G11960, WIP2, RBCS3B, CSDP1, AT5G05945, CMT2, AT4G15765, DEK1, AT1G80865, AT1G52618, SPT, MLO5, AT1G18360, DFR,
AT1G78990, MYB53, AT1G79300, AT2G39260, FBH3, TPPC, TFIIS, AT2G04400, AT5G66080, AT3G03790, AT1G20210, AT2G28780, AT5G61750, GolS1, TCP11, AT5G08340, GUN5, AT1G63420, UBC18, AT4G25315, PAA2, ARP5, AT1G47980, TPPE, NAD-ME2,
AT4G00810, AT2G40130, GIF3, ATXRCC1, UBA1, TPPJ, AT1G25240, ABCA12, AT3G52765, AT3G49510, ROPGEF1, AT5G18180, AT1G67792, AT3G29075, AT2G33650, NdhU, AT2G38000, VPS20.2, NS1, AT3G10260, NHX2, AT5G10695, ARO4, AT3G55860, AT1G02670,
PHYB, scpl10, YUC8, RAD23C, AT2G45610, AT3G09570, AT3G53611, AT5G04120, AT5G16120, AT5G60940, AT1G17660, YSL1, AT1G18430, AT5G48730, AT5G04500, AT1G33610, NACA3, BETA-OHASE 2, BGAL14, VAP27-2, AT1G75360, AT3G09330, ECA4, CRR2, AT1G04480,
AT4G11730, SIZ1, AT5G65205, AT5G01320, NF-YC12, CCoAOMT1, AT4G27610, AT3G62110, AT5G16200, AT1G32910, PAB7, PAA1, AT5G11090, AT5G58160, AT1G27990, LOG6, WRKY31, AT3G13980, ZF2, AT4G36960, AT5G08050, AT4G36032, SMO2-1, AT5G61830, AT3G56870,
AT3G08670, I-2, AT1G14490, DRM3, AT3G66652, AT2G30820, EMB2719, SAC8, HSFA2, AT3G60690, AT4G36050, ARP4A, bZIP5, AT1G76000, AT5G13917, AT2G29654, AT1G10652, AT1G51400, ERF11, ENA, AT3G49820, WIN1, AT2G26520, ECP63, PDX1.2,
MUR3, AT3G60410, AT4G21926, AT4G27657, SERAT3;2, AT2G45434, AT1G33670, AT5G53270, FC2, RLP29, AT3G53775, AT1G05240, AT5G58930, GTE7, AT3G03550, ATS1, AT2G37800, AT3G48970, AT2G29020, AT5G48675, WRKY12, MPK7, EB1B, AT1G76220, CIPK15,
AT3G55605, AT4G24760, AT1G80170, MES6, AT3G50860, AT3G12385, MYB12, AT4G39838, AT3G03170, IPK2a, AT5G15815, BEE1, AT1G65130, E1 ALPHA, ACLB-1, AT4G02950, AT2G48020, YLMG2, AT5G63640, AT3G12860, FRS11, MIR164a, SPPL4, AT4G34380, AT3G03150,
CLS, UP6, AT5G17040, AT1G01240, DSI-1VOC, AT1G03515, OVA9, CBF2, AT3G05260, ACX2, AT1G33600, SIR, AT2G39860, RHL41, EMB2752, AT3G08762, CHY1, RHD1, AT1G64470, AT5G59400, GAUT3, AT4G28362, AT4G36010, MIR164c, AT3G50380,
PFA-DSP3, CESA10, AAPT1, TWD1, AT3G09690, AT4G28703, PAPS2, AT1G48120, AT5G19970, ILR3, AT3G50337, AT5G61820, VAMP714, PETC, AT4G24160, AT1G73900, AT1G24530, AT4G25030, AT3G57770, PDV1, GLDP1, ABCG16, AT4G37710, KIN2, NDB2,
iqd21, BGAL16, AT3G07185, AT1G33612, AT3G47020, MTM1, AT1G21770, BLH6, AT3G27180, AT2G16594, AT1G03510, AT4G20362, AT3G16200, AT1G65140, UBA2A, AT2G38025, PSB28, BTS, CYP707A3, AT2G20835, MIPS1, ASG4, AT1G33590, AT1G19110, AT3G14595,
PSRP4, AT1G62863, AT1G79290, AT3G47650, LEA4-5, AT2G36916, AT1G69060, GRF1, AT5G19070, AT1G52615, HB17, AT3G27555, AT3G46920, MAPKKK18, AT1G66900, AT1G47970, SIG4, AT3G49810, VPS41, AT5G06980, GASA3, AT4G33590, AT1G17680, AT5G24000, AT3G02340,
NUA, CAC3, RBP47A, RDR6, AT4G20760, AT1G75070, DPE1, PSB27, AT4G25800, TOPP3, AT4G09012, TOM3, AT2G02410, AT5G16420, AT1G70185, RAB8, SAUR36, AT5G58750, AT3G43630, AT3G01490, AT1G11210, NUDT16, AT2G43140, NAC014, AT3G56580,
AT5G57080, GB1, AT2G07360, AT3G06125, NAC076, PTAC2, LTP4, AT1G67880, EMB3012, AT2G33660, AT1G77420, MRH2, PUM5, LAF3, AT1G73890, AT2G33655, LOG4, BUG22, AT1G71865, AT5G59080, FED A, AT2G27570, XLG1, AT5G02430, AT1G16740,
AT4G19010, CGLD27, MEE60, RR5, AT5G52420, AT5G58510, AT1G53870, AT3G07180, AT3G51950, AT1G76954, AT3G48030, AT1G75000, AT5G50360, TRM31, AT5G01070, AT5G61345, AT5G44283, BLOS1, AT3G02480, AT4G16146, AT3G54130, AT4G37895, AT1G49020, AT2G37650, PHT4;2,
AT1G09330, AT2G20515, AT1G43820, AT5G61450, AT3G13335, AT3G02335, AT1G77090, AT3G49160, RIE1, NUC-L1, ARD4, UGT85A4, AT5G58640, PLS, AT5G47090, AT3G03160, AT1G03687, PP2-A1, AT3G17580, PLA2-GAMMA, GPAT6, AT3G45230, AT5G28310, LCD1, CAMBP25,
AT5G47400, AT3G12320, AT2G39270, CYP707A1, AT1G12030, AT5G65120, PAB6, KT2/3, AT5G66090, AT5G06370, RVE1, AT3G13130, ACC1

Regulon: bHLH34 targets
Transcription factor gene: AT3G23210
Family: bHLH
Product: basic helix-loop-helix (bHLH) DNA-binding superfamily protein
